Lipid metabolism > glycerolipid biosynthesis > phosphatidate > plastidial phosphatidate biosynthesis
Beta vulgaris, MapMan bin assignment (PLAZA 5.0)

Identifier: 5.2.1.1
Parent bin: Lipid metabolism > glycerolipid biosynthesis > phosphatidate
Child terms with annotated genes: Lipid metabolism > glycerolipid biosynthesis > phosphatidate > plastidial phosphatidate biosynthesis > dihydroxyacetone phosphate reductase (SFD1) (1); Lipid metabolism > glycerolipid biosynthesis > phosphatidate > plastidial phosphatidate biosynthesis > glycerol-3-phosphate acyltransferase (ATS1) (2); Lipid metabolism > glycerolipid biosynthesis > phosphatidate > plastidial phosphatidate biosynthesis > lysophosphatidate acyltransferase (ATS2) (1)

Lipid metabolism > glycerolipid biosynthesis > phosphatidate > plastidial phosphatidate biosynthesis > dihydroxyacetone phosphate reductase (SFD1) (1):
EL10Ac2g02654

Lipid metabolism > glycerolipid biosynthesis > phosphatidate > plastidial phosphatidate biosynthesis > glycerol-3-phosphate acyltransferase (ATS1) (2):
EL10Ac5g12013, EL10Ac5g12011

Lipid metabolism > glycerolipid biosynthesis > phosphatidate > plastidial phosphatidate biosynthesis > lysophosphatidate acyltransferase (ATS2) (1):
EL10Ac3g05888
